Pathway: Folate transport and metabolism - Infirmifilum lucidum
KEGG pathway thel04981
Organism: Infirmifilum lucidum (Prokaryotes > Archaea > Thermoproteota > Infirmifilum)
Projected from a reference pathway through KEGG orthologs, so not all of it need apply to this organism.
Only part of this genome's gene assignments is listed here.
Class: Organismal Systems > Digestive system

## Genes
- IG193_02730: 5-formyltetrahydrofolate cyclo-ligase [K01934; EC 6.3.3.2]
- IG193_07050: 5-formyltetrahydrofolate cyclo-ligase [K01934; EC 6.3.3.2]
